Arginine biosynthesis in Paeniclostridium sordellii AM370

Genome GCF_002865995.1 (Clostridia); 5 of 12 orthologous groups present.

- ArgA, N-acetylglutamate synthase (COG1246; EC 2.3.1.1): RSJ16_RS09880 (WP_101508838.1, 145 aa), RSJ16_RS12320 (WP_021128007.1, 168 aa), RSJ16_RS16790 (WP_101509350.1, 280 aa), RSJ16_RS17390 (WP_101509368.1, 209 aa)
  L-glutamate + acetyl-CoA = N-acetyl-L-glutamate + CoA + H(+)
- ArgE, Acetylornithine deacetylase (COG0624; EC 3.5.1.16): RSJ16_RS04615 (WP_057563933.1, 370 aa), RSJ16_RS11580 (WP_101508975.1, 447 aa), RSJ16_RS12070 (WP_101509012.1, 467 aa)
  N(2)-acetyl-L-ornithine + H2O = L-ornithine + acetate
- CarA, Carbamoylphosphate synthase small subunit (COG0505; EC 6.3.5.5): RSJ16_RS17265 (WP_021130359.1, 349 aa)
  hydrogencarbonate + L-glutamine + 2 ATP + H2O = carbamoyl phosphate + L-glutamate + 2 ADP + phosphate + 2 H(+)
- CarB, Carbamoylphosphate synthase large subunit (COG0458; EC 6.3.5.5): RSJ16_RS10015 (WP_101508850.1, 329 aa), RSJ16_RS17260 (WP_101509362.1, 1068 aa)
  hydrogencarbonate + L-glutamine + 2 ATP + H2O = carbamoyl phosphate + L-glutamate + 2 ADP + phosphate + 2 H(+)
- ArgF, Ornithine carbamoyltransferase (COG0078; EC 2.1.3.3): RSJ16_RS04495 (WP_101508270.1, 331 aa)
  carbamoyl phosphate + L-ornithine = L-citrulline + phosphate + H(+)
Not found in this genome: ArgJ (COG1364), ArgB (COG0548), ArgC (COG0002), ArgD (COG0160), ArgD (COG4992), ArgG (COG0137), ArgH (COG0165)
